One subsystem of Gut microbiome atlas model msp_0267, a genome-scale metabolic model of unclassified Bacteroides (metagenomic species pangenome msp_0267): 14 reactions.
The model file names no subsystems; reactions are grouped by the subsystem or pathway that their identifiers have in BiGG, VMH, KEGG or MetaCyc, so a group may be only a fragment of its pathway.

1. (R)-2-Methyl-3-oxopropanoyl-CoA CoA-carbonylmutase, EC 5.4.99.2
   L-methylmalonyl-CoA ⇌ Succinyl-CoA  (cytosol)

2. L-Leucine:2-oxoglutarate aminotransferase, EC 2.6.1.42, 2.6.1.6, 2.6.1.67
   2-Oxoglutarate + L-Leucine ⇌ L-Glutamate + 4MOP  (cytosol)

3. L-Valine:2-oxoglutarate aminotransferase, EC 2.6.1.42, 2.6.1.6
   2-Oxoglutarate + L-Valine ⇌ L-Glutamate + 3-Methyl-2-oxobutanoate  (cytosol)

4. L-Isoleucine:2-oxoglutarate aminotransferase, EC 2.6.1.42
   2-Oxoglutarate + L-Isoleucine ⇌ L-Glutamate + 3MOP  (cytosol)

5. rxn07434, EC 1.2.4.4
   TPP + H+ + 3MOP → CO2 + 2-Methyl-1-hydroxybutyl-TPP  (cytosol)

6. rxn07435, EC 1.2.4.4
   Lipoamide + 2-Methyl-1-hydroxybutyl-TPP → TPP + S-(2-Methylbutanoyl)-dihydrolipoamide-E  (cytosol)

7. rxn07430, EC 1.2.4.4
   TPP + H+ + 3-Methyl-2-oxobutanoate → CO2 + 2-Methyl-1-hydroxypropyl-TPP  (cytosol)

8. rxn07431, EC 1.2.4.4
   Lipoamide + 2-Methyl-1-hydroxypropyl-TPP → TPP + S-(2-Methylpropionyl)-dihydrolipoamide  (cytosol)

9. rxn07432, EC 1.2.4.4
   TPP + H+ + 4MOP → CO2 + 3-Methyl-1-hydroxybutyl-TPP  (cytosol)

10. rxn07433, EC 1.2.4.4
   Lipoamide + 3-Methyl-1-hydroxybutyl-TPP → TPP + S-(3-Methylbutanoyl)-dihydrolipoamide-E  (cytosol)

11. Propanoyl-CoA:carbon-dioxide ligase (ADP-forming), EC 6.4.1.3
   ATP + Propionyl-CoA + H2CO3 → ADP + Phosphate + H+ + D-methylmalonyl-CoA  (cytosol)

12. (R)-2-Methyl-3-oxopropanoyl-CoA 2-epimerase, EC 5.1.99.1
   L-methylmalonyl-CoA ⇌ D-methylmalonyl-CoA  (cytosol)

13. 3-Methylbutanoyl-CoA:(acceptor) 2,3-oxidoreductase, EC 1.3.99.3, 1.3.99.10
   FADH2 + Dimethylacryloyl-CoA → FAD + Isovaleryl-CoA  (cytosol)

14. 3-Methylcrotonoyl-CoA:carbon-dioxide ligase (ADP-forming), EC 6.4.1.4
   ATP + H2CO3 + Dimethylacryloyl-CoA ⇌ ADP + Phosphate + H+ + 3-Methylglutaconyl-CoA  (cytosol)

Subsystem: Valine, leucine and isoleucine degradation